Organism: Rhizobium terricola. Proteins placed by automatic annotation (unreviewed entries).

Sub-pathway: sn-glycerol 3-phosphate from glycerol
Step 1 of 1: glycerol kinase (EC 2.7.1.30). Genes: glpK (HHL25_14970, A0A7Y0AXQ4)
  glycerol + ATP = sn-glycerol 3-phosphate + ADP + H(+) [RHEA:21644]

Pathway: glycerol degradation via glycerol kinase pathway (polyol metabolism) in Rhizobium terricola.
